Fructose and mannose metabolism in Desulfosporosinus orientis DSM 765
Subsystem of EMBL GEMs Desulfosporosinus orientis DSM 765, a genome-scale metabolic model of Desulfosporosinus orientis DSM 765. It holds 3 reactions and 3 genes.
The model file names no subsystems; reactions are grouped by the subsystem or pathway that their identifiers have in BiGG, VMH, KEGG or MetaCyc, so a group may be only a fragment of its pathway.

1. D Fructose 1 phosphate D glyceraldehyde 3 phosphate lyase, EC 4.1.2.13
   D-Fructose 1-phosphate <=> Dihydroxyacetone phosphate + D-Glyceraldehyde  (cytosol)
   Genes: WP_014187719.1

2. Mannose 1 phosphate guanylyltransferase, EC 2.7.7.13
   GTP + H+ + D-Mannose 1-phosphate => GDP-D-mannose + Diphosphate  (cytosol)
   Genes: WP_014182886.1

3. D sorbitol dehydrogenase  D fructose producing, EC 1.1.1.15
   NAD+ + D-Sorbitol => D-Fructose + H+ + NADH  (cytosol)
   Genes: WP_014185225.1